Organism: Anabaenopsis elenkinii CCIBt3563. Proteins placed by automatic annotation (unreviewed entries).

Sub-pathway: UMP from uracil
Step 1 of 1: uracil phosphoribosyltransferase (EC 2.4.2.9). Genes: upp (IM676_07705, A0A7S6RFV5)
  UMP + diphosphate = 5-phospho-alpha-D-ribose 1-diphosphate + uracil [RHEA:13017]

Pathway: UMP biosynthesis via salvage pathway (pyrimidine metabolism) in Anabaenopsis elenkinii CCIBt3563.
